Riboflavin biosynthesis in Pseudolactococcus piscium

Class: Cofactor biosynthesis. Proteins placed by automatic annotation (unreviewed entries).

Sub-pathway: 2-hydroxy-3-oxobutyl phosphate from D-ribulose 5-phosphate
Step 1 of 1: 3,4-dihydroxy-2-butanone-4-phosphate synthase (EC 4.1.99.12); GTP cyclohydrolase II (EC 3.5.4.25). Genes: ribBA (RU86_GL000942, A0A2A5RVP7)
  D-ribulose 5-phosphate = (2S)-2-hydroxy-3-oxobutyl phosphate + formate + H(+) [RHEA:18457]
  GTP + 4 H2O = 2,5-diamino-6-hydroxy-4-(5-phosphoribosylamino)-pyrimidine + formate + 2 phosphate + 3 H(+) [RHEA:23704]

Sub-pathway: 5-amino-6-(D-ribitylamino)uracil from GTP
Step 2 of 4: diaminohydroxyphosphoribosylaminopyrimidine deaminase (EC 3.5.4.26); 5-amino-6-(5-phosphoribosylamino)uracil reductase (EC 1.1.1.193). Genes: RU86_GL000940 (A0A2A5RVN9)
  2,5-diamino-6-hydroxy-4-(5-phosphoribosylamino)-pyrimidine + H2O + H(+) = 5-amino-6-(5-phospho-D-ribosylamino)uracil + NH4(+) [RHEA:21868]
  5-amino-6-(5-phospho-D-ribitylamino)uracil + NADP(+) = 5-amino-6-(5-phospho-D-ribosylamino)uracil + NADPH + H(+) [RHEA:17845]

Sub-pathway: riboflavin from 2-hydroxy-3-oxobutyl phosphate and 5-amino-6-(D-ribitylamino)uracil
Step 1 of 2: 6,7-dimethyl-8-ribityllumazine synthase (EC 2.5.1.78). Genes: ribH (RU86_GL000943, A0A2A5RVR4)
  (2S)-2-hydroxy-3-oxobutyl phosphate + 5-amino-6-(D-ribitylamino)uracil = 6,7-dimethyl-8-(1-D-ribityl)lumazine + phosphate + 2 H2O + H(+) [RHEA:26152]
